Transport, extracellular in Lactobacillus rhamnosus ERR2221226 (part 2 of 2)
Subsystem of AGORA2 Lactobacillus rhamnosus ERR2221226, a genome-scale metabolic model of Lactobacillus rhamnosus ERR2221226, version 2.01. It holds 170 reactions and 157 genes.
Reactions are grouped by the subsystem they have in other AGORA2 strains.

reaction | equation | compartment | EC | gene rule | PMID
Glycyl-L-methionine transport via ABC system | ATP [cytoplasm] + Glycyl-L-methionine [extracellular] + H2O [cytoplasm] => ADP [cytoplasm] + Glycyl-L-methionine [cytoplasm] + H+ [cytoplasm] + phosphate [cytoplasm] | several | - | ERR2221226.contigs.RAST.CDS.1354 or ERR2221226.contigs.RAST.CDS.1485 or ERR2221226.contigs.RAST.CDS.2083 or ERR2221226.contigs.RAST.CDS.1482 or ERR2221226.contigs.RAST.CDS.1352 or ERR2221226.contigs.RAST.CDS.2085 or ERR2221226.contigs.RAST.CDS.1353 or ERR2221226.contigs.RAST.CDS.2082 or ERR2221226.contigs.RAST.CDS.1484 or ERR2221226.contigs.RAST.CDS.2654 or ERR2221226.contigs.RAST.CDS.730 or ERR2221226.contigs.RAST.CDS.2086 or ERR2221226.contigs.RAST.CDS.1350 or ERR2221226.contigs.RAST.CDS.1480 or ERR2221226.contigs.RAST.CDS.1239 or ERR2221226.contigs.RAST.CDS.1594 | -
Glycyl-L-phenylalanine transport via ABC system | ATP [cytoplasm] + Glycylphenylalanine [extracellular] + H2O [cytoplasm] => ADP [cytoplasm] + Glycylphenylalanine [cytoplasm] + H+ [cytoplasm] + phosphate [cytoplasm] | several | - | ERR2221226.contigs.RAST.CDS.1485 or ERR2221226.contigs.RAST.CDS.1354 or ERR2221226.contigs.RAST.CDS.2083 or ERR2221226.contigs.RAST.CDS.1482 or ERR2221226.contigs.RAST.CDS.1352 or ERR2221226.contigs.RAST.CDS.2085 or ERR2221226.contigs.RAST.CDS.1353 or ERR2221226.contigs.RAST.CDS.2082 or ERR2221226.contigs.RAST.CDS.1484 or ERR2221226.contigs.RAST.CDS.2086 or ERR2221226.contigs.RAST.CDS.1350 or ERR2221226.contigs.RAST.CDS.730 or ERR2221226.contigs.RAST.CDS.2654 or ERR2221226.contigs.RAST.CDS.1594 or ERR2221226.contigs.RAST.CDS.1480 or ERR2221226.contigs.RAST.CDS.1239 | -
Glycyl-L-proline transport via ABC system | ATP [cytoplasm] + Glycylproline [extracellular] + H2O [cytoplasm] => ADP [cytoplasm] + Glycylproline [cytoplasm] + H+ [cytoplasm] + phosphate [cytoplasm] | several | - | ERR2221226.contigs.RAST.CDS.1354 or ERR2221226.contigs.RAST.CDS.1485 or ERR2221226.contigs.RAST.CDS.2083 or ERR2221226.contigs.RAST.CDS.2085 or ERR2221226.contigs.RAST.CDS.1352 or ERR2221226.contigs.RAST.CDS.1482 or ERR2221226.contigs.RAST.CDS.2082 or ERR2221226.contigs.RAST.CDS.1484 or ERR2221226.contigs.RAST.CDS.1353 or ERR2221226.contigs.RAST.CDS.1480 or ERR2221226.contigs.RAST.CDS.1239 or ERR2221226.contigs.RAST.CDS.1594 or ERR2221226.contigs.RAST.CDS.2654 or ERR2221226.contigs.RAST.CDS.730 or ERR2221226.contigs.RAST.CDS.1350 or ERR2221226.contigs.RAST.CDS.2086 | -
Glycyl-L-tyrosine transport via ABC system | ATP [cytoplasm] + Glycyl-L-tyrosine [extracellular] + H2O [cytoplasm] => ADP [cytoplasm] + Glycyl-L-tyrosine [cytoplasm] + H+ [cytoplasm] + phosphate [cytoplasm] | several | - | ERR2221226.contigs.RAST.CDS.1354 or ERR2221226.contigs.RAST.CDS.1485 or ERR2221226.contigs.RAST.CDS.2083 or ERR2221226.contigs.RAST.CDS.1352 or ERR2221226.contigs.RAST.CDS.2085 or ERR2221226.contigs.RAST.CDS.1482 or ERR2221226.contigs.RAST.CDS.2082 or ERR2221226.contigs.RAST.CDS.1484 or ERR2221226.contigs.RAST.CDS.1353 or ERR2221226.contigs.RAST.CDS.2086 or ERR2221226.contigs.RAST.CDS.1350 or ERR2221226.contigs.RAST.CDS.730 or ERR2221226.contigs.RAST.CDS.2654 or ERR2221226.contigs.RAST.CDS.1594 or ERR2221226.contigs.RAST.CDS.1239 or ERR2221226.contigs.RAST.CDS.1480 | -
Glycine Reversible Transport via Proton Symport | Glycine [extracellular] + H+ [extracellular] <=> Glycine [cytoplasm] + H+ [cytoplasm] | several | - | ERR2221226.contigs.RAST.CDS.935 | -
guanine transport in via proton symport | Guanine [extracellular] + H+ [extracellular] => Guanine [cytoplasm] + H+ [cytoplasm] | several | - | - | -
H2O Transport via Diffusion | H2O [extracellular] <=> H2O [cytoplasm] | several | - | - | -
Heme transport via ABC system | ATP [cytoplasm] + H2O [cytoplasm] + Protoheme [extracellular] => ADP [cytoplasm] + H+ [cytoplasm] + Protoheme [cytoplasm] + phosphate [cytoplasm] | several | 3.6.3.41 | - | -
hexanesulfonate transport via ABC system | ATP [cytoplasm] + H2O [cytoplasm] + hexanesulfonate [extracellular] => ADP [cytoplasm] + H+ [cytoplasm] + hexanesulfonate [cytoplasm] + phosphate [cytoplasm] | several | - | unknown gene and ERR2221226.contigs.RAST.CDS.519 and ERR2221226.contigs.RAST.CDS.518 | -
Mercury (Hg+2) ABC transporter | ATP [cytoplasm] + H2O [cytoplasm] + Hg2+ [cytoplasm] => ADP [cytoplasm] + H+ [cytoplasm] + Hg2+ [extracellular] + phosphate [cytoplasm] | several | - | ERR2221226.contigs.RAST.CDS.736 or ERR2221226.contigs.RAST.CDS.173 or ERR2221226.contigs.RAST.CDS.2278 or ERR2221226.contigs.RAST.CDS.1175 | -
L-histidine reversible transport via proton symport | H+ [extracellular] + L-histidine [extracellular] <=> H+ [cytoplasm] + L-histidine [cytoplasm] | several | - | - | -
L-isoleucine transport via ABC system | ATP [cytoplasm] + H2O [cytoplasm] + L-isoleucine [extracellular] => ADP [cytoplasm] + H+ [cytoplasm] + L-isoleucine [cytoplasm] + phosphate [cytoplasm] | several | - | ERR2221226.contigs.RAST.CDS.1549 or ERR2221226.contigs.RAST.CDS.1547 or ERR2221226.contigs.RAST.CDS.1548 or ERR2221226.contigs.RAST.CDS.1546 | -
L-isoleucine reversible transport via proton symport | H+ [extracellular] + L-isoleucine [extracellular] <=> H+ [cytoplasm] + L-isoleucine [cytoplasm] | several | - | ERR2221226.contigs.RAST.CDS.1318 or ERR2221226.contigs.RAST.CDS.1818 | -
Transport of Inositol via Proton Symport | H+ [extracellular] + myo-inositol [extracellular] <=> H+ [cytoplasm] + myo-inositol [cytoplasm] | several | 2.6.1.42 | ERR2221226.contigs.RAST.CDS.188 or ERR2221226.contigs.RAST.CDS.1294 | -
Inulin import through ABC transport system | ATP [cytoplasm] + H2O [cytoplasm] + Chicory inulin [extracellular] => ADP [cytoplasm] + H+ [cytoplasm] + Chicory inulin [cytoplasm] + phosphate [cytoplasm] | several | - | - | -
isethionate transport via ABC system | ATP [cytoplasm] + H2O [cytoplasm] + Isethionic acid [extracellular] => ADP [cytoplasm] + H+ [cytoplasm] + Isethionic acid [cytoplasm] + phosphate [cytoplasm] | several | - | unknown gene and ERR2221226.contigs.RAST.CDS.519 and ERR2221226.contigs.RAST.CDS.518 | -
Lactose transport via PEP:Pyr PTS | Lactose [extracellular] + Phosphoenolpyruvate [cytoplasm] => Lactose 6-phosphate [cytoplasm] + Pyruvate [cytoplasm] | several | 2.8.3.1 | ERR2221226.contigs.RAST.CDS.9 or ERR2221226.contigs.RAST.CDS.1882 or ERR2221226.contigs.RAST.CDS.1559 or ERR2221226.contigs.RAST.CDS.1561 or ERR2221226.contigs.RAST.CDS.7 or ERR2221226.contigs.RAST.CDS.1884 or ERR2221226.contigs.RAST.CDS.9 or ERR2221226.contigs.RAST.CDS.1882 or ERR2221226.contigs.RAST.CDS.1559 | -
L-cysteate transport via ABC system | L-cysteate(1-) [extracellular] + ATP [cytoplasm] + H2O [cytoplasm] => L-cysteate(1-) [cytoplasm] + ADP [cytoplasm] + H+ [cytoplasm] + phosphate [cytoplasm] | several | - | ERR2221226.contigs.RAST.CDS.519 and unknown gene and ERR2221226.contigs.RAST.CDS.518 | -
L-leucine transport via ABC system | ATP [cytoplasm] + H2O [cytoplasm] + L-leucine [extracellular] => ADP [cytoplasm] + H+ [cytoplasm] + L-leucine [cytoplasm] + phosphate [cytoplasm] | several | - | ERR2221226.contigs.RAST.CDS.1549 or ERR2221226.contigs.RAST.CDS.1547 or ERR2221226.contigs.RAST.CDS.1548 or ERR2221226.contigs.RAST.CDS.1546 or ERR2221226.contigs.RAST.CDS.1545 | -
L-leucine reversible transport via proton symport | H+ [extracellular] + L-leucine [extracellular] <=> H+ [cytoplasm] + L-leucine [cytoplasm] | several | - | ERR2221226.contigs.RAST.CDS.1318 or ERR2221226.contigs.RAST.CDS.1818 | -
L-lysine reversible transport via proton symport | H+ [extracellular] + L-lysine [extracellular] <=> H+ [cytoplasm] + L-lysine [cytoplasm] | several | - | ERR2221226.contigs.RAST.CDS.1536 | -
L-Lactate Reversible Transport via Proton Symport | H+ [extracellular] + L-lactate [extracellular] <=> H+ [cytoplasm] + L-lactate [cytoplasm] | several | - | - | -
maltohexaose transport via ABC system | ATP [cytoplasm] + H2O [cytoplasm] + Maltohexaose [extracellular] => ADP [cytoplasm] + H+ [cytoplasm] + Maltohexaose [cytoplasm] + phosphate [cytoplasm] | several | - | ERR2221226.contigs.RAST.CDS.976 | -
Maltotriose transport via ABC system | ATP [cytoplasm] + H2O [cytoplasm] + maltotriose [extracellular] => ADP [cytoplasm] + H+ [cytoplasm] + maltotriose [cytoplasm] + phosphate [cytoplasm] | several | 3.6.3 | unknown gene and ERR2221226.contigs.RAST.CDS.976 and unknown genes | -
maltose transport via ABC system | ATP [cytoplasm] + H2O [cytoplasm] + Maltose [extracellular] => ADP [cytoplasm] + H+ [cytoplasm] + Maltose [cytoplasm] + phosphate [cytoplasm] | several | 3.6.3.19 | ERR2221226.contigs.RAST.CDS.976 or ERR2221226.contigs.RAST.CDS.976 | -
maltose transport via PEP:Pyr PTS | Maltose [extracellular] + Phosphoenolpyruvate [cytoplasm] => Maltose 6-phosphate [cytoplasm] + Pyruvate [cytoplasm] | several | - | ERR2221226.contigs.RAST.CDS.190 and (ERR2221226.contigs.RAST.CDS.1712 or ERR2221226.contigs.RAST.CDS.2397) and unknown gene and (ERR2221226.contigs.RAST.CDS.2397 or ERR2221226.contigs.RAST.CDS.1712) | -
mannotriose transport via ABC transporter | ATP [cytoplasm] + H2O [cytoplasm] + mannotriose (beta-1,4) [extracellular] => ADP [cytoplasm] + H+ [cytoplasm] + mannotriose (beta-1,4) [cytoplasm] + phosphate [cytoplasm] | several | - | - | -
D-mannose transport via PEP:Pyr PTS | D-Mannose [extracellular] + Phosphoenolpyruvate [cytoplasm] => D-Mannose 6-phosphate [cytoplasm] + Pyruvate [cytoplasm] | several | - | ERR2221226.contigs.RAST.CDS.764 or ((ERR2221226.contigs.RAST.CDS.1663 or ERR2221226.contigs.RAST.CDS.766 or ERR2221226.contigs.RAST.CDS.2391) and (ERR2221226.contigs.RAST.CDS.766 or ERR2221226.contigs.RAST.CDS.1663 or ERR2221226.contigs.RAST.CDS.2391 or ERR2221226.contigs.RAST.CDS.1745) and ERR2221226.contigs.RAST.CDS.190 and (ERR2221226.contigs.RAST.CDS.765 or ERR2221226.contigs.RAST.CDS.1665) and unknown gene) | -
D-mannose transport in via proton symport reversible | H+ [extracellular] + D-Mannose [extracellular] <=> H+ [cytoplasm] + D-Mannose [cytoplasm] | several | - | - | -
Melibiose transport in via symport, reversible | H+ [extracellular] + Melibiose [extracellular] <=> H+ [cytoplasm] + Melibiose [cytoplasm] | several | - | ERR2221226.contigs.RAST.CDS.319 | -
L-methionyl-L-alanine transport via ABC system | ATP [cytoplasm] + H2O [cytoplasm] + L-methionyl-L-alanine [extracellular] => ADP [cytoplasm] + H+ [cytoplasm] + L-methionyl-L-alanine [cytoplasm] + phosphate [cytoplasm] | several | - | ERR2221226.contigs.RAST.CDS.1485 or ERR2221226.contigs.RAST.CDS.1354 or ERR2221226.contigs.RAST.CDS.2083 or ERR2221226.contigs.RAST.CDS.1482 or ERR2221226.contigs.RAST.CDS.1352 or ERR2221226.contigs.RAST.CDS.2085 or ERR2221226.contigs.RAST.CDS.2082 or ERR2221226.contigs.RAST.CDS.1484 or ERR2221226.contigs.RAST.CDS.1353 or ERR2221226.contigs.RAST.CDS.2086 or ERR2221226.contigs.RAST.CDS.1350 or ERR2221226.contigs.RAST.CDS.2654 or ERR2221226.contigs.RAST.CDS.730 or ERR2221226.contigs.RAST.CDS.1594 or ERR2221226.contigs.RAST.CDS.1480 or ERR2221226.contigs.RAST.CDS.1239 | -
D-methionine transport via ABC system | ATP [cytoplasm] + H2O [cytoplasm] + D-Methionine [extracellular] => ADP [cytoplasm] + H+ [cytoplasm] + D-Methionine [cytoplasm] + phosphate [cytoplasm] | several | - | ERR2221226.contigs.RAST.CDS.2627 and (ERR2221226.contigs.RAST.CDS.2623 or ERR2221226.contigs.RAST.CDS.2625 or ERR2221226.contigs.RAST.CDS.1751 or ERR2221226.contigs.RAST.CDS.57) and unknown gene | -
L-methionine S-oxide transport via ABC system | ATP [cytoplasm] + H2O [cytoplasm] + L-Methionine Sulfoxide [extracellular] => ADP [cytoplasm] + H+ [cytoplasm] + L-Methionine Sulfoxide [cytoplasm] + phosphate [cytoplasm] | several | - | ERR2221226.contigs.RAST.CDS.2627 and (ERR2221226.contigs.RAST.CDS.57 or ERR2221226.contigs.RAST.CDS.1751 or ERR2221226.contigs.RAST.CDS.2623 or ERR2221226.contigs.RAST.CDS.2625) and unknown gene | -
L-methionine R-oxide transport via ABC system | ATP [cytoplasm] + H2O [cytoplasm] + L-methionine-R-sulfoxide [extracellular] => ADP [cytoplasm] + H+ [cytoplasm] + L-methionine-R-sulfoxide [cytoplasm] + phosphate [cytoplasm] | several | - | ERR2221226.contigs.RAST.CDS.2627 and (ERR2221226.contigs.RAST.CDS.2623 or ERR2221226.contigs.RAST.CDS.2625 or ERR2221226.contigs.RAST.CDS.57 or ERR2221226.contigs.RAST.CDS.1751) and unknown gene | -
L-methionine transport via ABC system | ATP [cytoplasm] + H2O [cytoplasm] + L-methionine [extracellular] => ADP [cytoplasm] + H+ [cytoplasm] + L-methionine [cytoplasm] + phosphate [cytoplasm] | several | - | ERR2221226.contigs.RAST.CDS.2627 and (ERR2221226.contigs.RAST.CDS.1751 or ERR2221226.contigs.RAST.CDS.57 or ERR2221226.contigs.RAST.CDS.2625 or ERR2221226.contigs.RAST.CDS.2623) and unknown gene | -
Menaquinone secretion (menaquinone 7) | Menaquinone 7 [extracellular] => Menaquinone 7 [cytoplasm] | several | - | - | -
Menaquinone Secretion/ Uptake (Menaquinone 8) | Menaquinone 8 [cytoplasm] <=> Menaquinone 8 [extracellular] | several | - | - | -
mannitol transport via PEP:Pyr PTS | D-Mannitol [extracellular] + Phosphoenolpyruvate [cytoplasm] => D-Mannitol 1-phosphate [cytoplasm] + Pyruvate [cytoplasm] | several | - | ERR2221226.contigs.RAST.CDS.821 and ERR2221226.contigs.RAST.CDS.821 and ERR2221226.contigs.RAST.CDS.190 and (ERR2221226.contigs.RAST.CDS.819 or ERR2221226.contigs.RAST.CDS.1688) and unknown gene | -
manganese transport via ABC system | ATP [cytoplasm] + H2O [cytoplasm] + Mn2+ [extracellular] => ADP [cytoplasm] + H+ [cytoplasm] + Mn2+ [cytoplasm] + phosphate [cytoplasm] | several | 3.6.3.35 | unknown gene and ERR2221226.contigs.RAST.CDS.537 and ERR2221226.contigs.RAST.CDS.538 and ERR2221226.contigs.RAST.CDS.539 | -
manganese transport in via proton symport | H+ [extracellular] + Mn2+ [extracellular] => H+ [cytoplasm] + Mn2+ [cytoplasm] | several | - | ERR2221226.contigs.RAST.CDS.547 or ERR2221226.contigs.RAST.CDS.1441 | -
MOPS transport via ABC system | ATP [cytoplasm] + H2O [cytoplasm] + 3-(n-Morpholino)Propanesulfonic Acid [extracellular] => ADP [cytoplasm] + H+ [cytoplasm] + 3-(n-Morpholino)Propanesulfonic Acid [cytoplasm] + phosphate [cytoplasm] | several | - | unknown gene and ERR2221226.contigs.RAST.CDS.519 and ERR2221226.contigs.RAST.CDS.518 | -
methanesulfonate transport via ABC system (periplasm) | ATP [cytoplasm] + H2O [cytoplasm] + methanesulfonate [extracellular] => ADP [cytoplasm] + H+ [cytoplasm] + methanesulfonate [cytoplasm] + phosphate [cytoplasm] | several | - | unknown gene and ERR2221226.contigs.RAST.CDS.519 and ERR2221226.contigs.RAST.CDS.518 | -
Transport of Thf, Extracellular | 5-Methyltetrahydrofolate [cytoplasm] => 5-Methyltetrahydrofolate [extracellular] | several | - | - | -
Nicotinic acid transport by proton symport reversible | H+ [cytoplasm] + Nicotinate [cytoplasm] <=> H+ [extracellular] + Nicotinate [extracellular] | several | - | - | -
Sodium Proton Antiporter (H:Na Is 1:1) | H+ [extracellular] + Sodium [cytoplasm] <=> H+ [cytoplasm] + Sodium [extracellular] | several | - | ERR2221226.contigs.RAST.CDS.1856 or (ERR2221226.contigs.RAST.CDS.1856 and unknown gene) | -
Uptake of Nicotinamide Acid | Nicotinamide [extracellular] => Nicotinamide [cytoplasm] | several | - | - | -
Transport of Ammonium ion | Ammonium [extracellular] <=> Ammonium [cytoplasm] | several | 3.2.1.18 | - | -
nitrate transport via ABC system | ATP [cytoplasm] + H2O [cytoplasm] + Nitrate [extracellular] => ADP [cytoplasm] + H+ [cytoplasm] + Nitrate [cytoplasm] + phosphate [cytoplasm] | several | - | ERR2221226.contigs.RAST.CDS.522 | -
O2 transport in via diffusion | O2 [extracellular] => O2 [cytoplasm] | several | - | - | -
Octadecanoate transport via proton symport | H+ [extracellular] + octadecanoate (n-C18:0) [extracellular] => H+ [cytoplasm] + octadecanoate (n-C18:0) [cytoplasm] | several | - | - | -
Lead (Pb+2) ABC transporter | ATP [cytoplasm] + H2O [cytoplasm] + Lead [cytoplasm] => ADP [cytoplasm] + H+ [cytoplasm] + Lead [extracellular] + phosphate [cytoplasm] | several | - | ERR2221226.contigs.RAST.CDS.1175 or ERR2221226.contigs.RAST.CDS.173 or ERR2221226.contigs.RAST.CDS.736 or ERR2221226.contigs.RAST.CDS.2278 | -
L-phenylalanine reversible transport via proton symport | H+ [extracellular] + L-phenylalanine [extracellular] <=> H+ [cytoplasm] + L-phenylalanine [cytoplasm] | several | - | - | -
phosphate transport via ABC system | ATP [cytoplasm] + H2O [cytoplasm] + phosphate [extracellular] => ADP [cytoplasm] + H+ [cytoplasm] + 2 phosphate [cytoplasm] | several | 3.6.3.27 | ERR2221226.contigs.RAST.CDS.1031 and ERR2221226.contigs.RAST.CDS.1030 and (ERR2221226.contigs.RAST.CDS.2723 or ERR2221226.contigs.RAST.CDS.1032) and (ERR2221226.contigs.RAST.CDS.1028 or ERR2221226.contigs.RAST.CDS.1029) | -
Pantothenate sodium symporter | Sodium [extracellular] + (R)-Pantothenate [extracellular] => Sodium [cytoplasm] + (R)-Pantothenate [cytoplasm] | several | - | - | -
L-proline transport via ABC system | ATP [cytoplasm] + H2O [cytoplasm] + L-proline [extracellular] => ADP [cytoplasm] + H+ [cytoplasm] + phosphate [cytoplasm] + L-proline [cytoplasm] | several | - | ERR2221226.contigs.RAST.CDS.2443 or ERR2221226.contigs.RAST.CDS.2442 | -
Putrescine-ABC transport | ATP [cytoplasm] + H2O [cytoplasm] + Putrescine [extracellular] => ADP [cytoplasm] + H+ [cytoplasm] + phosphate [cytoplasm] + Putrescine [cytoplasm] | several | 3.6.3.31 | ERR2221226.contigs.RAST.CDS.959 and ERR2221226.contigs.RAST.CDS.962 and unknown gene and ERR2221226.contigs.RAST.CDS.961 and ERR2221226.contigs.RAST.CDS.960 and unknown genes | -
Pyridoxine transport via ECF transporter | ATP [cytoplasm] + H2O [cytoplasm] + Pyridoxine [extracellular] => ADP [cytoplasm] + H+ [cytoplasm] + phosphate [cytoplasm] + Pyridoxine [cytoplasm] | several | - | - | -
Ubiquinone-8 uptake via ABC transporter | ATP [cytoplasm] + H2O [cytoplasm] + Ubiquinone-8 [extracellular] => ADP [cytoplasm] + H+ [cytoplasm] + phosphate [cytoplasm] + Ubiquinone-8 [cytoplasm] | several | - | - | -
riboflavin transport in via proton symport reversible | H+ [extracellular] + Riboflavin [extracellular] <=> H+ [cytoplasm] + Riboflavin [cytoplasm] | several | - | - | -
salicin transport via PEP:Pyr PTS | Phosphoenolpyruvate [cytoplasm] + Salicin [extracellular] => Pyruvate [cytoplasm] + Salicin 6-phosphate [cytoplasm] | several | - | ERR2221226.contigs.RAST.CDS.190 and unknown gene and (ERR2221226.contigs.RAST.CDS.1701 or ERR2221226.contigs.RAST.CDS.380 or ERR2221226.contigs.RAST.CDS.844) and (ERR2221226.contigs.RAST.CDS.380 or ERR2221226.contigs.RAST.CDS.844 or ERR2221226.contigs.RAST.CDS.1701) and (ERR2221226.contigs.RAST.CDS.844 or ERR2221226.contigs.RAST.CDS.380 or ERR2221226.contigs.RAST.CDS.1701) | -
D sorbitol transport via PEPPyr PTS | Phosphoenolpyruvate [cytoplasm] + D-glucitol [extracellular] => Pyruvate [cytoplasm] + D-Sorbitol 6-phosphate [cytoplasm] | several | - | (ERR2221226.contigs.RAST.CDS.1067 or ERR2221226.contigs.RAST.CDS.19) and ERR2221226.contigs.RAST.CDS.190 and unknown gene and ERR2221226.contigs.RAST.CDS.18 and ERR2221226.contigs.RAST.CDS.17 | -
L-serine reversible transport via proton symport | H+ [extracellular] + L-serine [extracellular] <=> H+ [cytoplasm] + L-serine [cytoplasm] | several | - | ERR2221226.contigs.RAST.CDS.935 | -
sulfate transport in via proton symport | H+ [extracellular] + sulfate [extracellular] <=> H+ [cytoplasm] + sulfate [cytoplasm] | several | - | - | -
spermidine transport via ABC system | ATP [cytoplasm] + H2O [cytoplasm] + Spermidine [extracellular] => ADP [cytoplasm] + H+ [cytoplasm] + phosphate [cytoplasm] + Spermidine [cytoplasm] | several | 3.6.3.31 | ERR2221226.contigs.RAST.CDS.962 and ERR2221226.contigs.RAST.CDS.959 and unknown gene and ERR2221226.contigs.RAST.CDS.961 and unknown genes and ERR2221226.contigs.RAST.CDS.960 | -
stachyose transport via ABC system (import) | ATP [cytoplasm] + H2O [cytoplasm] + Stachyose [extracellular] => ADP [cytoplasm] + H+ [cytoplasm] + phosphate [cytoplasm] + Stachyose [cytoplasm] | several | - | - | -
succinate transport via proton symport | H+ [extracellular] + Succinate [extracellular] <=> H+ [cytoplasm] + Succinate [cytoplasm] | several | - | - | -
sucrose transport via PEP:Pyr PTS | Phosphoenolpyruvate [cytoplasm] + Sucrose [extracellular] => Pyruvate [cytoplasm] + Sucrose 6-phosphate [cytoplasm] | several | 2.7.1.69 | (ERR2221226.contigs.RAST.CDS.269 or ERR2221226.contigs.RAST.CDS.1165) and ERR2221226.contigs.RAST.CDS.190 and unknown gene and (ERR2221226.contigs.RAST.CDS.1165 or ERR2221226.contigs.RAST.CDS.269) | -
sulfoacetate transport via ABC system | ATP [cytoplasm] + H2O [cytoplasm] + sulfoacetate [extracellular] => ADP [cytoplasm] + H+ [cytoplasm] + phosphate [cytoplasm] + sulfoacetate [cytoplasm] | several | - | unknown gene and ERR2221226.contigs.RAST.CDS.519 and ERR2221226.contigs.RAST.CDS.518 | -
D-Tagatose transport via ABC system | ATP [cytoplasm] + H2O [cytoplasm] + D-tagatose [extracellular] => ADP [cytoplasm] + H+ [cytoplasm] + phosphate [cytoplasm] + D-tagatose [cytoplasm] | several | - | - | -
taurine transport via ABC system | ATP [cytoplasm] + H2O [cytoplasm] + Taurine [extracellular] => ADP [cytoplasm] + H+ [cytoplasm] + phosphate [cytoplasm] + Taurine [cytoplasm] | several | 3.6.3.36 | (ERR2221226.contigs.RAST.CDS.518 and ERR2221226.contigs.RAST.CDS.519 and unknown gene) or ERR2221226.contigs.RAST.CDS.522 | -
Tetrahydrofolate secretion | 5,6,7,8-Tetrahydrofolate [cytoplasm] => 5,6,7,8-Tetrahydrofolate [extracellular] | several | - | - | -
thiamine transport via ABC system | ATP [cytoplasm] + H2O [cytoplasm] + Thiamin [extracellular] => ADP [cytoplasm] + H+ [cytoplasm] + phosphate [cytoplasm] + Thiamin [cytoplasm] | several | - | ERR2221226.contigs.RAST.CDS.1605 and ERR2221226.contigs.RAST.CDS.1604 and unknown gene | -
Thiamine Transport in via Proton Antiport | H+ [cytoplasm] + Thiamin [extracellular] <=> H+ [extracellular] + Thiamin [cytoplasm] | several | - | ERR2221226.contigs.RAST.CDS.2340 | -
L-threonine reversible transport via proton symport | H+ [extracellular] + L-threonine [extracellular] <=> H+ [cytoplasm] + L-threonine [cytoplasm] | several | - | - | -
trehalose transport via PEP:Pyr PTS | Phosphoenolpyruvate [cytoplasm] + Trehalose [extracellular] => Pyruvate [cytoplasm] + alpha,alpha-Trehalose 6-phosphate [cytoplasm] | several | 2.7.1.69 | ERR2221226.contigs.RAST.CDS.1841 and ERR2221226.contigs.RAST.CDS.190 and ERR2221226.contigs.RAST.CDS.1841 and unknown gene | -
L-tryptophan reversible transport via proton symport | H+ [extracellular] + L-tryptophan [extracellular] <=> H+ [cytoplasm] + L-tryptophan [cytoplasm] | several | - | - | -
Tyramine transport in via proton symport reversible | H+ [extracellular] + Tyramine [extracellular] <=> H+ [cytoplasm] + Tyramine [cytoplasm] | several | - | - | -
L-tyrosine reversible transport via proton symport | H+ [extracellular] + L-tyrosine [extracellular] <=> H+ [cytoplasm] + L-tyrosine [cytoplasm] | several | - | - | -
uracil transport in via proton symport | H+ [extracellular] + uracil [extracellular] => H+ [cytoplasm] + uracil [cytoplasm] | several | - | ERR2221226.contigs.RAST.CDS.2340 or ERR2221226.contigs.RAST.CDS.2889 | -
Urea Transport via Facilitate Diffusion | Urea [extracellular] <=> Urea [cytoplasm] | several | - | - | -
L-valine transport via ABC system | ATP [cytoplasm] + H2O [cytoplasm] + L-valine [extracellular] => ADP [cytoplasm] + H+ [cytoplasm] + phosphate [cytoplasm] + L-valine [cytoplasm] | several | - | ERR2221226.contigs.RAST.CDS.1549 or ERR2221226.contigs.RAST.CDS.1547 or ERR2221226.contigs.RAST.CDS.1548 or ERR2221226.contigs.RAST.CDS.1546 | -
L-valine reversible transport via proton symport | H+ [extracellular] + L-valine [extracellular] <=> H+ [cytoplasm] + L-valine [cytoplasm] | several | - | ERR2221226.contigs.RAST.CDS.1818 or ERR2221226.contigs.RAST.CDS.1318 | -
xanthine transport in via proton symport | H+ [extracellular] + Xanthine [extracellular] => H+ [cytoplasm] + Xanthine [cytoplasm] | several | - | ERR2221226.contigs.RAST.CDS.2556 | -
D-Xylose Reversible Transport | aldehydo-D-xylose [extracellular] <=> aldehydo-D-xylose [cytoplasm] | several | - | ERR2221226.contigs.RAST.CDS.1807 | -
Major Facilitator(MFS) TCDB:2.A.1.14.6 | Chloride [extracellular] <=> Chloride [cytoplasm] | several | - | - | -
Copper transport via ABC system | ATP [cytoplasm] + Cu2+ [extracellular] + H2O [cytoplasm] => ADP [cytoplasm] + Cu2+ [cytoplasm] + H+ [cytoplasm] + phosphate [cytoplasm] | several | 3.6.3.4 | ERR2221226.contigs.RAST.CDS.173 or ERR2221226.contigs.RAST.CDS.736 or ERR2221226.contigs.RAST.CDS.2278 or ERR2221226.contigs.RAST.CDS.1175 | -
Copper export via ATPase | ATP [cytoplasm] + Cu2+ [cytoplasm] + H2O [cytoplasm] => ADP [cytoplasm] + Cu2+ [extracellular] + H+ [cytoplasm] + phosphate [cytoplasm] | several | 3.6.3, 3.6.3.4 | ERR2221226.contigs.RAST.CDS.1175 or ERR2221226.contigs.RAST.CDS.173 or ERR2221226.contigs.RAST.CDS.736 or ERR2221226.contigs.RAST.CDS.2278 | -
Folate Transport via Anion Antiport | Folate [extracellular] + H2O [cytoplasm] <=> Folate [cytoplasm] + H2O [extracellular] | several | - | - | -
Folate secretion | Folate [cytoplasm] => Folate [extracellular] | several | - | - | -
magnesium transport via ABC system | ATP [cytoplasm] + H2O [cytoplasm] + magnesium [extracellular] => ADP [cytoplasm] + H+ [cytoplasm] + magnesium [cytoplasm] + phosphate [cytoplasm] | several | 3.6.3.2 | - | -
magnesium transport in/out via permease (no H+) | magnesium [cytoplasm] <=> magnesium [extracellular] | several | - | ERR2221226.contigs.RAST.CDS.1960 or ERR2221226.contigs.RAST.CDS.1063 | -
D-ribose transport out via ABC system | ATP [cytoplasm] + H2O [cytoplasm] + D-ribose [cytoplasm] => ADP [cytoplasm] + H+ [cytoplasm] + phosphate [cytoplasm] + D-ribose [extracellular] | several | - | ERR2221226.contigs.RAST.CDS.1615 and ERR2221226.contigs.RAST.CDS.1616 and ERR2221226.contigs.RAST.CDS.1617 and ERR2221226.contigs.RAST.CDS.1618 | -
D-ribose transport via ABC system | ATP [cytoplasm] + H2O [cytoplasm] + D-ribose [extracellular] => ADP [cytoplasm] + H+ [cytoplasm] + phosphate [cytoplasm] + D-ribose [cytoplasm] | several | 3.6.3.17 | ERR2221226.contigs.RAST.CDS.1617 and ERR2221226.contigs.RAST.CDS.1616 and ERR2221226.contigs.RAST.CDS.1618 and ERR2221226.contigs.RAST.CDS.1615 | -